A KEGG organism pathway
Organism: Proteus hauseri (Prokaryotes > Bacteria > Enterobacteria > Proteus)
Genes are placed on KEGG's reference pathway by orthology. The organism may not use every step.

Reaction sequence 1 (genes listed for only part of it)
(1) L-Glutamate => 4-Aminobutanoate. L-Glutamate <=> 4-Aminobutanoate + CO2 (R00261, EC 4.1.1.15). Catalysed by glutamate decarboxylase: PH4a_06555.
(2) 4-Aminobutanoate <=> Succinate semialdehyde. Reaction R01648 or R10178. No gene is listed for this step.
(3) Succinate semialdehyde => Succinate. Succinate semialdehyde + NAD+ + H2O <=> Succinate + NADH + H+ (R00713, EC 1.2.1.16). Catalysed by succinate-semialdehyde dehydrogenase / glutarate-semialdehyde dehydrogenase: gabD (PH4a_08380). Alternatively: Succinate semialdehyde + NADP+ + H2O <=> Succinate + NADPH + H+ (R00714, EC 1.2.1.16, 1.2.1.79). Catalysed by succinate-semialdehyde dehydrogenase / glutarate-semialdehyde dehydrogenase: gabD.

Further reactions
  L-Glutamate <=> Ammonia + 2-Oxoglutarate. L-Glutamate + NADP+ + H2O <=> 2-Oxoglutarate + Ammonia + NADPH + H+ (R00248, EC 1.4.1.13, 1.4.1.4). Catalysed by glutamate dehydrogenase (NADP+): PH4a_06600; glutamate synthase (NADPH) large chain: PH4a_09805; glutamate synthase (NADPH) small chain: PH4a_09800.
  L-Glutamine + 2-Oxoglutarate => L-Glutamate. 2 L-Glutamate + NADP+ <=> L-Glutamine + 2-Oxoglutarate + NADPH + H+ (R00114, EC 1.4.1.13). Catalysed by glutamate synthase (NADPH) large chain: PH4a_09805; glutamate synthase (NADPH) small chain: PH4a_09800.
  L-Glutamate => L-Glutamine. ATP + L-Glutamate + Ammonia <=> ADP + Orthophosphate + L-Glutamine (R00253, EC 6.3.1.2). Catalysed by glutamine synthetase: glnA (PH4a_05960).
  L-Glutamine => Ammonia + L-Glutamate. L-Glutamine + H2O <=> L-Glutamate + Ammonia (R00256, EC 3.5.1.2, 6.3.5.5). Catalysed by glutaminase: PH4a_11355; carbamoyl-phosphate synthase large subunit: carB (PH4a_10125); carbamoyl-phosphate synthase small subunit: PH4a_10120.
  L-Glutamine => Carbamoyl phosphate. 2 ATP + L-Glutamine + HCO3- + H2O <=> 2 ADP + Orthophosphate + L-Glutamate + Carbamoyl phosphate (R00575, EC 6.3.5.5). Catalysed by carbamoyl-phosphate synthase large subunit: carB; carbamoyl-phosphate synthase small subunit: PH4a_10120.
  L-Glutamine => D-Glucosamine 6-phosphate. L-Glutamine + D-Fructose 6-phosphate <=> L-Glutamate + D-Glucosamine 6-phosphate (R00768, EC 2.6.1.16). Catalysed by glutamine---fructose-6-phosphate transaminase (isomerizing): glmS (PH4a_06870).
  L-Glutamine => 5-Phosphoribosylamine. 5-Phosphoribosylamine + Diphosphate + L-Glutamate <=> L-Glutamine + 5-Phospho-alpha-D-ribose 1-diphosphate + H2O (R01072, EC 2.4.2.14). Catalysed by amidophosphoribosyltransferase: PH4a_00675.
  (S)-1-Pyrroline-5-carboxylate <=> L-Glutamate. (S)-1-Pyrroline-5-carboxylate + NAD+ + 2 H2O <=> L-Glutamate + NADH + H+ (R00707, EC 1.2.1.88). Catalysed by RHH-type transcriptional regulator, proline utilization regulon repressor / proline dehydrogenase / delta 1-pyrroline-5-carboxylate dehydrogenase: putA (PH4a_17745).
  (S)-1-Pyrroline-5-carboxylate <=> L-Glutamate. (S)-1-Pyrroline-5-carboxylate + NADP+ + 2 H2O <=> L-Glutamate + NADPH + H+ (R00708, EC 1.2.1.88). Catalysed by RHH-type transcriptional regulator, proline utilization regulon repressor / proline dehydrogenase / delta 1-pyrroline-5-carboxylate dehydrogenase: putA.
  L-Alanine <=> Pyruvate. L-Alanine + 2-Oxoglutarate <=> Pyruvate + L-Glutamate (R00258, EC 2.6.1.2). Catalysed by alanine-synthesizing transaminase: PH4a_00535.
  L-Aspartate <=> Oxaloacetate. L-Aspartate + 2-Oxoglutarate <=> Oxaloacetate + L-Glutamate (R00355, EC 2.6.1.1). Catalysed by aspartate aminotransferase: PH4a_13145.
  L-Aspartate => L-Asparagine. ATP + L-Aspartate + Ammonia <=> AMP + Diphosphate + L-Asparagine (R00483, EC 6.3.1.1). Catalysed by aspartate--ammonia ligase: PH4a_06795.
  L-Asparagine => L-Aspartate. L-Asparagine + H2O <=> L-Aspartate + Ammonia (R00485, EC 3.5.1.1). Catalysed by L-asparaginase: PH4a_13030, PH4a_16830; L-asparaginase / beta-aspartyl-peptidase: PH4a_15605.
  L-Aspartate => Fumarate. L-Aspartate <=> Fumarate + Ammonia (R00490, EC 4.3.1.1). Catalysed by aspartate ammonia-lyase: aspA (PH4a_04620).
  L-Aspartate <=> D-Aspartate (R00491, EC 5.1.1.13). Catalysed by aspartate racemase: PH4a_05220.
  L-Aspartate => N6-(1,2-Dicarboxyethyl)-AMP. GTP + IMP + L-Aspartate <=> GDP + Orthophosphate + N6-(1,2-Dicarboxyethyl)-AMP (R01135, EC 6.3.4.4). Catalysed by adenylosuccinate synthase: PH4a_08315.
  N6-(1,2-Dicarboxyethyl)-AMP => Fumarate. N6-(1,2-Dicarboxyethyl)-AMP <=> Fumarate + AMP (R01083, EC 4.3.2.2). Catalysed by adenylosuccinate lyase: PH4a_06495, PH4a_13750.
  L-Aspartate => N-Carbamoyl-L-aspartate. Carbamoyl phosphate + L-Aspartate <=> Orthophosphate + N-Carbamoyl-L-aspartate (R01397, EC 2.1.3.2). Catalysed by aspartate carbamoyltransferase catalytic subunit: PH4a_08695; aspartate carbamoyltransferase regulatory subunit: PH4a_08690.
  L-Aspartate => N-(L-Arginino)succinate. ATP + L-Citrulline + L-Aspartate <=> AMP + Diphosphate + N-(L-Arginino)succinate (R01954, EC 6.3.4.5). Catalysed by argininosuccinate synthase: PH4a_07590.
  N-(L-Arginino)succinate => Fumarate. N-(L-Arginino)succinate <=> Fumarate + L-Arginine (R01086, EC 4.3.2.1). Catalysed by argininosuccinate lyase: PH4a_07595.

Name of this pathway: Alanine, aspartate and glutamate metabolism - Proteus hauseri
KEGG pathway phau00250
Class: Metabolism > Amino acid metabolism
